A KEGG organism pathway
Organism: Oceanithermus profundus (Prokaryotes > Bacteria > Deinococcota > Oceanithermus)
Projected from a reference pathway through KEGG orthologs, so not all of it need apply to this organism.

Reaction sequence 1:
Step 1: Acetyl-[acyl-carrier protein] + Malonyl-[acyl-carrier protein] => Acetoacetyl-[acp]. Acetyl-[acyl-carrier protein] + Malonyl-[acyl-carrier protein] <=> Acetoacetyl-[acp] + CO2 + Acyl-carrier protein (R04355, EC 2.3.1.179). Catalysed by 3-oxoacyl-[acyl-carrier-protein] synthase II: Ocepr_1370.
Step 2: Acetoacetyl-[acp] <=> (3R)-3-Hydroxybutanoyl-[acyl-carrier protein]. (3R)-3-Hydroxybutanoyl-[acyl-carrier protein] + NADP+ <=> Acetoacetyl-[acp] + NADPH + H+ (R04533, EC 1.1.1.100). Catalysed by 3-oxoacyl-[acyl-carrier protein] reductase: Ocepr_1368, Ocepr_1573, Ocepr_1736.
Step 3: (3R)-3-Hydroxybutanoyl-[acyl-carrier protein] <=> But-2-enoyl-[acyl-carrier protein]. (3R)-3-Hydroxybutanoyl-[acyl-carrier protein] <=> But-2-enoyl-[acyl-carrier protein] + H2O (R04428, EC 4.2.1.59). Catalysed by 3-hydroxyacyl-[acyl-carrier-protein] dehydratase: Ocepr_2089.
Step 4: But-2-enoyl-[acyl-carrier protein] <=> Butyryl-[acp]. Butyryl-[acp] + NAD+ <=> But-2-enoyl-[acyl-carrier protein] + NADH + H+ (R04429, EC 1.3.1.9). Catalysed by enoyl-[acyl-carrier protein] reductase I: Ocepr_2031. Alternatively: Butyryl-[acp] + NADP+ <=> But-2-enoyl-[acyl-carrier protein] + NADPH + H+ (R04430, EC 1.3.1.10). Catalysed by enoyl-[acyl-carrier protein] reductase I: Ocepr_2031.
Step 5: Butyryl-[acp] + Malonyl-[acyl-carrier protein] => 3-Oxohexanoyl-[acp]. Butyryl-[acp] + Malonyl-[acyl-carrier protein] <=> 3-Oxohexanoyl-[acp] + CO2 + Acyl-carrier protein (R04952, EC 2.3.1.179). Catalysed by 3-oxoacyl-[acyl-carrier-protein] synthase II: Ocepr_1370.
Step 6: 3-Oxohexanoyl-[acp] <=> (3R)-3-Hydroxyhexanoyl-[acyl-carrier protein]. (3R)-3-Hydroxyhexanoyl-[acyl-carrier protein] + NADP+ <=> 3-Oxohexanoyl-[acp] + NADPH + H+ (R04953, EC 1.1.1.100). Catalysed by 3-oxoacyl-[acyl-carrier protein] reductase: Ocepr_1368, Ocepr_1573, Ocepr_1736.
Step 7: (3R)-3-Hydroxyhexanoyl-[acyl-carrier protein] <=> trans-Hex-2-enoyl-[acp]. (3R)-3-Hydroxyhexanoyl-[acyl-carrier protein] <=> trans-Hex-2-enoyl-[acp] + H2O (R04954, EC 4.2.1.59). Catalysed by 3-hydroxyacyl-[acyl-carrier-protein] dehydratase: Ocepr_2089.
Step 8: trans-Hex-2-enoyl-[acp] <=> Hexanoyl-[acp]. Hexanoyl-[acp] + NAD+ <=> trans-Hex-2-enoyl-[acp] + NADH + H+ (R04955, EC 1.3.1.9). Catalysed by enoyl-[acyl-carrier protein] reductase I: Ocepr_2031. Alternatively: Hexanoyl-[acp] + NADP+ <=> trans-Hex-2-enoyl-[acp] + NADPH + H+ (R04956, EC 1.3.1.10). Catalysed by enoyl-[acyl-carrier protein] reductase I: Ocepr_2031.
Step 9: Hexanoyl-[acp] + Malonyl-[acyl-carrier protein] => 3-Oxooctanoyl-[acp]. Hexanoyl-[acp] + Malonyl-[acyl-carrier protein] <=> 3-Oxooctanoyl-[acp] + CO2 + Acyl-carrier protein (R04957, EC 2.3.1.179). Catalysed by 3-oxoacyl-[acyl-carrier-protein] synthase II: Ocepr_1370.
Step 10: 3-Oxooctanoyl-[acp] <=> (3R)-3-Hydroxyoctanoyl-[acyl-carrier protein]. (3R)-3-Hydroxyoctanoyl-[acyl-carrier protein] + NADP+ <=> 3-Oxooctanoyl-[acp] + NADPH + H+ (R04536, EC 1.1.1.100). Catalysed by 3-oxoacyl-[acyl-carrier protein] reductase: Ocepr_1368, Ocepr_1573, Ocepr_1736.
Step 11: (3R)-3-Hydroxyoctanoyl-[acyl-carrier protein] <=> trans-Oct-2-enoyl-[acp]. (3R)-3-Hydroxyoctanoyl-[acyl-carrier protein] <=> trans-Oct-2-enoyl-[acp] + H2O (R04537, EC 4.2.1.59). Catalysed by 3-hydroxyacyl-[acyl-carrier-protein] dehydratase: Ocepr_2089.
Step 12: trans-Oct-2-enoyl-[acp] <=> Octanoyl-[acp]. Octanoyl-[acp] + NAD+ <=> trans-Oct-2-enoyl-[acp] + NADH + H+ (R04958, EC 1.3.1.9). Catalysed by enoyl-[acyl-carrier protein] reductase I: Ocepr_2031. Alternatively: Octanoyl-[acp] + NADP+ <=> trans-Oct-2-enoyl-[acp] + NADPH + H+ (R04959, EC 1.3.1.10). Catalysed by enoyl-[acyl-carrier protein] reductase I: Ocepr_2031.
Step 13: Octanoyl-[acp] + Malonyl-[acyl-carrier protein] => 3-Oxodecanoyl-[acp]. Octanoyl-[acp] + Malonyl-[acyl-carrier protein] <=> 3-Oxodecanoyl-[acp] + CO2 + Acyl-carrier protein (R04960, EC 2.3.1.179). Catalysed by 3-oxoacyl-[acyl-carrier-protein] synthase II: Ocepr_1370.
Step 14: 3-Oxodecanoyl-[acp] <=> (3R)-3-Hydroxydecanoyl-[acyl-carrier protein]. (3R)-3-Hydroxydecanoyl-[acyl-carrier protein] + NADP+ <=> 3-Oxodecanoyl-[acp] + NADPH (R04534, EC 1.1.1.100). Catalysed by 3-oxoacyl-[acyl-carrier protein] reductase: Ocepr_1368, Ocepr_1573, Ocepr_1736.
Step 15: (3R)-3-Hydroxydecanoyl-[acyl-carrier protein] <=> trans-Dec-2-enoyl-[acp]. (3R)-3-Hydroxydecanoyl-[acyl-carrier protein] <=> trans-Dec-2-enoyl-[acp] + H2O (R04535, EC 4.2.1.59). Catalysed by 3-hydroxyacyl-[acyl-carrier-protein] dehydratase: Ocepr_2089.
Step 16: trans-Dec-2-enoyl-[acp] <=> Decanoyl-[acp]. Decanoyl-[acp] + NAD+ <=> trans-Dec-2-enoyl-[acp] + NADH + H+ (R04961, EC 1.3.1.9). Catalysed by enoyl-[acyl-carrier protein] reductase I: Ocepr_2031. Alternatively: Decanoyl-[acp] + NADP+ <=> trans-Dec-2-enoyl-[acp] + NADPH + H+ (R04962, EC 1.3.1.10). Catalysed by enoyl-[acyl-carrier protein] reductase I: Ocepr_2031.
Step 17: Decanoyl-[acp] + Malonyl-[acyl-carrier protein] => 3-Oxododecanoyl-[acp]. Decanoyl-[acp] + Malonyl-[acyl-carrier protein] <=> 3-Oxododecanoyl-[acp] + CO2 + Acyl-carrier protein (R04963, EC 2.3.1.179). Catalysed by 3-oxoacyl-[acyl-carrier-protein] synthase II: Ocepr_1370.
Step 18: 3-Oxododecanoyl-[acp] <=> (3R)-3-Hydroxydodecanoyl-[acyl-carrier protein]. (3R)-3-Hydroxydodecanoyl-[acyl-carrier protein] + NADP+ <=> 3-Oxododecanoyl-[acp] + NADPH + H+ (R04964, EC 1.1.1.100). Catalysed by 3-oxoacyl-[acyl-carrier protein] reductase: Ocepr_1368, Ocepr_1573, Ocepr_1736.
Step 19: (3R)-3-Hydroxydodecanoyl-[acyl-carrier protein] <=> trans-Dodec-2-enoyl-[acp]. (3R)-3-Hydroxydodecanoyl-[acyl-carrier protein] <=> trans-Dodec-2-enoyl-[acp] + H2O (R04965, EC 4.2.1.59). Catalysed by 3-hydroxyacyl-[acyl-carrier-protein] dehydratase: Ocepr_2089.
Step 20: trans-Dodec-2-enoyl-[acp] <=> Dodecanoyl-[acyl-carrier protein]. Dodecanoyl-[acyl-carrier protein] + NAD+ <=> trans-Dodec-2-enoyl-[acp] + NADH + H+ (R04724, EC 1.3.1.9). Catalysed by enoyl-[acyl-carrier protein] reductase I: Ocepr_2031. Alternatively: Dodecanoyl-[acyl-carrier protein] + NADP+ <=> trans-Dodec-2-enoyl-[acp] + NADPH + H+ (R04725, EC 1.3.1.10). Catalysed by enoyl-[acyl-carrier protein] reductase I: Ocepr_2031.
Step 21: Dodecanoyl-[acyl-carrier protein] + Malonyl-[acyl-carrier protein] => 3-Oxotetradecanoyl-[acp]. Dodecanoyl-[acyl-carrier protein] + Malonyl-[acyl-carrier protein] <=> 3-Oxotetradecanoyl-[acp] + CO2 + Acyl-carrier protein (R04726, EC 2.3.1.179). Catalysed by 3-oxoacyl-[acyl-carrier-protein] synthase II: Ocepr_1370.
Step 22: 3-Oxotetradecanoyl-[acp] <=> (3R)-3-Hydroxytetradecanoyl-[acyl-carrier protein]. (3R)-3-Hydroxytetradecanoyl-[acyl-carrier protein] + NADP+ <=> 3-Oxotetradecanoyl-[acp] + NADPH + H+ (R04566, EC 1.1.1.100). Catalysed by 3-oxoacyl-[acyl-carrier protein] reductase: Ocepr_1368, Ocepr_1573, Ocepr_1736.
Step 23: (3R)-3-Hydroxytetradecanoyl-[acyl-carrier protein] <=> trans-Tetradec-2-enoyl-[acp]. (3R)-3-Hydroxytetradecanoyl-[acyl-carrier protein] <=> trans-Tetradec-2-enoyl-[acp] + H2O (R04568, EC 4.2.1.59). Catalysed by 3-hydroxyacyl-[acyl-carrier-protein] dehydratase: Ocepr_2089.
Step 24: trans-Tetradec-2-enoyl-[acp] <=> Tetradecanoyl-[acp]. Tetradecanoyl-[acp] + NAD+ <=> trans-Tetradec-2-enoyl-[acp] + NADH + H+ (R04966, EC 1.3.1.9). Catalysed by enoyl-[acyl-carrier protein] reductase I: Ocepr_2031. Alternatively: Tetradecanoyl-[acp] + NADP+ <=> trans-Tetradec-2-enoyl-[acp] + NADPH + H+ (R04967, EC 1.3.1.10). Catalysed by enoyl-[acyl-carrier protein] reductase I: Ocepr_2031.
Step 25: Tetradecanoyl-[acp] + Malonyl-[acyl-carrier protein] => 3-Oxohexadecanoyl-[acp]. Tetradecanoyl-[acp] + Malonyl-[acyl-carrier protein] <=> 3-Oxohexadecanoyl-[acp] + CO2 + Acyl-carrier protein (R04968, EC 2.3.1.179). Catalysed by 3-oxoacyl-[acyl-carrier-protein] synthase II: Ocepr_1370.
Step 26: 3-Oxohexadecanoyl-[acp] <=> (3R)-3-Hydroxypalmitoyl-[acyl-carrier protein]. (3R)-3-Hydroxypalmitoyl-[acyl-carrier protein] + NADP+ <=> 3-Oxohexadecanoyl-[acp] + NADPH + H+ (R04543, EC 1.1.1.100). Catalysed by 3-oxoacyl-[acyl-carrier protein] reductase: Ocepr_1368, Ocepr_1573, Ocepr_1736.
Step 27: (3R)-3-Hydroxypalmitoyl-[acyl-carrier protein] <=> trans-Hexadec-2-enoyl-[acp]. (3R)-3-Hydroxypalmitoyl-[acyl-carrier protein] <=> trans-Hexadec-2-enoyl-[acp] + H2O (R04544, EC 4.2.1.59). Catalysed by 3-hydroxyacyl-[acyl-carrier-protein] dehydratase: Ocepr_2089.
Step 28: trans-Hexadec-2-enoyl-[acp] <=> Hexadecanoyl-[acp]. Hexadecanoyl-[acp] + NAD+ <=> trans-Hexadec-2-enoyl-[acp] + NADH + H+ (R04969, EC 1.3.1.9). Catalysed by enoyl-[acyl-carrier protein] reductase I: Ocepr_2031. Alternatively: Hexadecanoyl-[acp] + NADP+ <=> trans-Hexadec-2-enoyl-[acp] + NADPH + H+ (R04970, EC 1.3.1.10). Catalysed by enoyl-[acyl-carrier protein] reductase I: Ocepr_2031.

Reaction sequence 2 (genes listed for only part of it):
Step 1: Acetyl-CoA <=> Malonyl-CoA. ATP + Acetyl-CoA + HCO3- <=> ADP + Orthophosphate + Malonyl-CoA (R00742, EC 6.4.1.2). Catalysed by acetyl-CoA carboxylase, biotin carboxylase subunit: Ocepr_1658; acetyl-CoA carboxylase carboxyl transferase subunit alpha: Ocepr_0460; acetyl-CoA carboxylase carboxyl transferase subunit beta: Ocepr_0459; acetyl-CoA carboxylase biotin carboxyl carrier protein: Ocepr_1659.
Step 2: Malonyl-CoA => Malonyl-[acyl-carrier protein]. Malonyl-CoA + Acyl-carrier protein <=> CoA + Malonyl-[acyl-carrier protein] (R01626, EC 2.3.1.39). Catalysed by [acyl-carrier-protein] S-malonyltransferase: Ocepr_1367.
Step 3: From the substrate of step 1: Acetyl-CoA => Acetyl-[acyl-carrier protein]. Reaction R01624. No gene is listed for this step.
Step 4: Acetyl-[acyl-carrier protein] + Malonyl-[acyl-carrier protein] => Acetoacetyl-[acp]. Reaction R04355 (Ocepr_1370), as in step 1 of reaction sequence 1.
- Alternative to steps 3-4: Acetyl-CoA + Malonyl-[acyl-carrier protein] => Acetoacetyl-[acp]. Acetyl-CoA + Malonyl-[acyl-carrier protein] <=> Acetoacetyl-[acp] + CoA + CO2 (R10707, EC 2.3.1.180). Catalysed by 3-oxoacyl-[acyl-carrier-protein] synthase III: Ocepr_1366.

Further reactions:
- Hexadecanoic acid => Palmitoyl-CoA. ATP + Hexadecanoic acid + CoA <=> AMP + Palmitoyl-CoA + Diphosphate (R01280, EC 6.2.1.3). Catalysed by long-chain-fatty-acid---CoA ligase: Ocepr_0931, Ocepr_0932, Ocepr_1215, Ocepr_2193.
- Acyl-[acyl-carrier protein] + Malonyl-[acyl-carrier protein] => 3-Oxoacyl-[acyl-carrier protein]. Acyl-[acyl-carrier protein] + Malonyl-[acyl-carrier protein] <=> 3-Oxoacyl-[acyl-carrier protein] + CO2 + Acyl-carrier protein (R02768, EC 2.3.1.179). Catalysed by 3-oxoacyl-[acyl-carrier-protein] synthase II: Ocepr_1370.
- 3-Oxoacyl-[acyl-carrier protein] <=> (3R)-3-Hydroxyacyl-[acyl-carrier protein]. (3R)-3-Hydroxyacyl-[acyl-carrier protein] + NADP+ <=> 3-Oxoacyl-[acyl-carrier protein] + NADPH + H+ (R02767, EC 1.1.1.100). Catalysed by 3-oxoacyl-[acyl-carrier protein] reductase: Ocepr_1368, Ocepr_1573, Ocepr_1736.
- (3R)-3-Hydroxyacyl-[acyl-carrier protein] <=> trans-2,3-Dehydroacyl-[acyl-carrier protein]. (3R)-3-Hydroxyacyl-[acyl-carrier protein] <=> trans-2,3-Dehydroacyl-[acyl-carrier protein] + H2O (R10208, EC 4.2.1.59). Catalysed by 3-hydroxyacyl-[acyl-carrier-protein] dehydratase: Ocepr_2089.
- trans-2,3-Dehydroacyl-[acyl-carrier protein] <=> Acyl-[acyl-carrier protein]. Acyl-[acyl-carrier protein] + NAD+ <=> trans-2,3-Dehydroacyl-[acyl-carrier protein] + NADH + H+ (R01403, EC 1.3.1.9). Catalysed by enoyl-[acyl-carrier protein] reductase I: Ocepr_2031.
- trans-2,3-Dehydroacyl-[acyl-carrier protein] <=> Acyl-[acyl-carrier protein]. Acyl-[acyl-carrier protein] + NADP+ <=> trans-2,3-Dehydroacyl-[acyl-carrier protein] + NADPH + H+ (R01404, EC 1.3.1.10). Catalysed by enoyl-[acyl-carrier protein] reductase I: Ocepr_2031.
- Hexadecanoyl-[acp] + Malonyl-[acyl-carrier protein] => 3-Oxostearoyl-[acp]. Hexadecanoyl-[acp] + Malonyl-[acyl-carrier protein] <=> 3-Oxostearoyl-[acp] + Acyl-carrier protein + CO2 (R07762, EC 2.3.1.179). Catalysed by 3-oxoacyl-[acyl-carrier-protein] synthase II: Ocepr_1370.
- 3-Oxostearoyl-[acp] <=> (3R)-3-Hydroxyoctadecanoyl-[acyl-carrier protein]. 3-Oxostearoyl-[acp] + NADPH + H+ <=> (3R)-3-Hydroxyoctadecanoyl-[acyl-carrier protein] + NADP+ (R07763, EC 1.1.1.100). Catalysed by 3-oxoacyl-[acyl-carrier protein] reductase: Ocepr_1368, Ocepr_1573, Ocepr_1736.
- (3R)-3-Hydroxyoctadecanoyl-[acyl-carrier protein] <=> (2E)-Octadecenoyl-[acp]. (3R)-3-Hydroxyoctadecanoyl-[acyl-carrier protein] <=> (2E)-Octadecenoyl-[acp] + H2O (R07764, EC 2.3.1.-, 4.2.1.-). Catalysed by 3-hydroxyacyl-[acyl-carrier-protein] dehydratase: Ocepr_2089.
- (2E)-Octadecenoyl-[acp] <=> Octadecanoyl-[acyl-carrier protein]. (2E)-Octadecenoyl-[acp] + NADH + H+ <=> Octadecanoyl-[acyl-carrier protein] + NAD+ (R07765, EC 1.3.1.9). Catalysed by enoyl-[acyl-carrier protein] reductase I: Ocepr_2031.
- Long-chain fatty acid => Long-chain acyl-CoA. ATP + Long-chain fatty acid + CoA <=> AMP + Diphosphate + Long-chain acyl-CoA (R00390, EC 6.2.1.3). Catalysed by long-chain-fatty-acid---CoA ligase: Ocepr_0931, Ocepr_0932, Ocepr_1215, Ocepr_2193.

Other genes on the map:
- Ocepr_1369: acyl carrier protein [K02078]

The pathway described above: Fatty acid biosynthesis - Oceanithermus profundus
KEGG pathway opr00061
Class: Metabolism > Lipid metabolism

Modules complete in this genome:
- beta-Oxidation, acyl-CoA synthesis (M00086)
- Fatty acid biosynthesis, initiation (M00082)
- Fatty acid biosynthesis, elongation (M00083)
